One subsystem of EMBL GEMs Legionella londiniensis ATCC 49505, a genome-scale metabolic model of Legionella londiniensis ATCC 49505: 57 reactions and 1 gene.
The model file names no subsystems; reactions are grouped by the subsystem or pathway that their identifiers have in BiGG, VMH, KEGG or MetaCyc, so a group may be only a fragment of its pathway.

1. LalaDgluMdap (tripeptide) transport via diffusion (extracellular to periplasm)
   L-alanine-D-glutamate-meso-2,6-diaminoheptanedioate [extracellular space] <-> L-alanine-D-glutamate-meso-2,6-diaminoheptanedioate [periplasm]

2. Acetate transport via diffusion (extracellular to periplasm)
   Acetate [extracellular space] <-> Acetate [periplasm]
   Genes: WP_058528159.1

3. Adenine transport via diffusion (extracellular to periplasm)
   Adenine [extracellular space] <-> Adenine [periplasm]

4. Aminoimidazole riboside transport via diffusion extracellular to periplasm
   Aminoimidazole-riboside [extracellular space] <-> Aminoimidazole-riboside [periplasm]

5. D-alanyl-D-alanine (DalaDala) transport via diffusion (extracellular to periplasm)
   D-Alanyl-D-alanine [extracellular space] <-> D-Alanyl-D-alanine [periplasm]

6. GlcNAc-anhMurNAc transport via diffusion (extracellular to periplasm)
   N-Acetyl-D-glucosamine(anhydrous)N-Acetylmuramic acid [extracellular space] <-> N-Acetyl-D-glucosamine(anhydrous)N-Acetylmuramic acid [periplasm]

7. L-asparagine transport via diffusion (extracellular to periplasm)
   L-Asparagine [extracellular space] <-> L-Asparagine [periplasm]

8. Butyrate transport via diffusion (extracellular to periplasm)
   Butyrate (n-C4:0) [extracellular space] <-> Butyrate (n-C4:0) [periplasm]
   Genes: WP_058528159.1

9. Calcium (Ca+2) transport via diffusion (extracellular to periplasm), EC 3.6.3.8
   Calcium [extracellular space] <-> Calcium [periplasm]
   Genes: WP_058528159.1

10. Cadmium (Cd+2) transport via diffusion (extracellular to periplasm)
   Cadmium [extracellular space] <-> Cadmium [periplasm]
   Genes: WP_058528159.1

11. L-Cysteinylglycine transport via diffusion (extracellular to periplasm)
   Cys-Gly [extracellular space] <-> Cys-Gly [periplasm]

12. Chloride (Cl-1) transport via diffusion (extracellular to periplasm)
   Chloride [extracellular space] <-> Chloride [periplasm]
   Genes: WP_058528159.1

13. CO2 transport via diffusion (extracellular to periplasm)
   CO2 [extracellular space] <-> CO2 [periplasm]
   Genes: WP_058528159.1

14. Cobalt (Co+2) transport via diffusion (extracellular to periplasm)
   Co2+ [extracellular space] <-> Co2+ [periplasm]
   Genes: WP_058528159.1

15. Copper (Cu+2) transport via diffusion (extracellular to periplasm)
   Cu2+ [extracellular space] <-> Cu2+ [periplasm]
   Genes: WP_058528159.1

16. Decanoate transport via diffusion (extracellular to periplasm)
   Decanoate (n-C10:0) [extracellular space] <-> Decanoate (n-C10:0) [periplasm]

17. Ethanol transport via diffusion (extracellular to periplasm)
   Ethanol [extracellular space] <-> Ethanol [periplasm]
   Genes: WP_058528159.1

18. Formaldehyde transport via diffusion (extracellular to periplasm)
   Formaldehyde [extracellular space] <-> Formaldehyde [periplasm]

19. Iron (II) transport via diffusion (extracellular to periplasm)
   Fe2+ [extracellular space] <-> Fe2+ [periplasm]
   Genes: WP_058528159.1

20. Iron (III) transport via diffusion (extracellular to periplasm)
   Fe3+ [extracellular space] <-> Fe3+ [periplasm]
   Genes: WP_058528159.1

21. Formate transport via diffusion (extracellular to periplasm)
   Formate [extracellular space] <-> Formate [periplasm]
   Genes: WP_058528159.1

22. Fumarate transport via diffusion (extracellular to periplasm)
   Fumarate [extracellular space] <-> Fumarate [periplasm]

23. Glycero-3-phosphoethanolamine transport via diffusion (extracellular to periplasm)
   Sn-Glycero-3-phosphoethanolamine [extracellular space] <-> Sn-Glycero-3-phosphoethanolamine [periplasm]

24. D-gluconate transport via diffusion (extracellular to periplasm)
   D-Gluconate [extracellular space] <-> D-Gluconate [periplasm]

25. Glucose transport via diffusion (extracellular to periplasm)
   D-Glucose [extracellular space] <-> D-Glucose [periplasm]

26. D-glucuronat transport via diffusion (extracellular to periplasm)
   D-Glucuronate [extracellular space] <-> D-Glucuronate [periplasm]
   Genes: WP_058528159.1

27. L-glutamine transport via diffusion (extracellular to periplasm)
   L-Glutamine [extracellular space] <-> L-Glutamine [periplasm]

28. Glycerol transport via diffusion (extracellular to periplasm)
   Glycerol [extracellular space] <-> Glycerol [periplasm]
   Genes: WP_058528159.1

29. H2O transport via diffusion (extracellular to periplasm)
   H2O [extracellular space] <-> H2O [periplasm]
   Genes: WP_058528159.1 (can also be spontaneous)

30. H2s transport via diffusion (extracellular to periplasm)
   Hydrogen sulfide [extracellular space] <-> Hydrogen sulfide [periplasm]

31. Hydrogen transport via diffusion (extracellular to periplasm)
   H2 [extracellular space] <-> H2 [periplasm]
   Genes: WP_058528159.1

32. Proton transport via diffusion (extracellular to periplasm)
   H+ [extracellular space] <-> H+ [periplasm]
   Genes: WP_058528159.1

33. Hexanoate transport via diffusion (extracellular to periplasm)
   Hexanoate (n-C6:0) [extracellular space] <-> Hexanoate (n-C6:0) [periplasm]

34. Hypoxanthine transport via diffusion (extracellular to periplasm)
   Hypoxanthine [extracellular space] <-> Hypoxanthine [periplasm]
   Genes: WP_058528159.1

35. Potassium transport via diffusion (extracellular to periplasm)
   Potassium [extracellular space] <-> Potassium [periplasm]
   Genes: WP_058528159.1

36. L-leucine transport via diffusion (extracellular to periplasm)
   L-Leucine [extracellular space] <-> L-Leucine [periplasm]
   Genes: WP_058528159.1

37. L-lysine transport via diffusion (extracellular to periplasm)
   L-Lysine [extracellular space] <-> L-Lysine [periplasm]
   Genes: WP_058528159.1

38. Methanol transport via diffusion (extracellular to periplasm)
   Methanol [extracellular space] <-> Methanol [periplasm]
   Genes: WP_058528159.1

39. Magnesium (Mg+2) transport via diffusion (extracellular to periplasm)
   Magnesium [extracellular space] <-> Magnesium [periplasm]
   Genes: WP_058528159.1

40. Manganese (Mn+2) transport via diffusion (extracellular to periplasm)
   Mn2+ [extracellular space] <-> Mn2+ [periplasm]
   Genes: WP_058528159.1

41. Sodium transport via diffusion (extracellular to periplasm)
   Sodium [extracellular space] <-> Sodium [periplasm]
   Genes: WP_058528159.1

42. Ammonia transport via diffusion (extracellular to periplasm)
   Ammonium [extracellular space] <-> Ammonium [periplasm]
   Genes: WP_058528159.1 (can also be spontaneous)

43. Nickel transport via diffusion (extracellular to periplasm)
   Nickel [extracellular space] <-> Nickel [periplasm]
   Genes: WP_058528159.1

44. Nitrite transport via diffusion (extracellular to periplasm)
   Nitrite [extracellular space] <-> Nitrite [periplasm]
   Genes: WP_058528159.1

45. Nitrate transport via diffusion (extracellular to periplasm)
   Nitrate [extracellular space] <-> Nitrate [periplasm]
   Genes: WP_058528159.1

46. Oxaloacetate transport via diffusion extracellular to periplasm, EC 5.3.2.2
   Oxaloacetate [extracellular space] <-> Oxaloacetate [periplasm]

47. Octanoate transport via diffusion (extracellular to periplasm)
   Octanoate (n-C8:0) [extracellular space] <-> Octanoate (n-C8:0) [periplasm]

48. Orotate transport via diffusion (extracellular to periplasm)
   Orotate [extracellular space] <-> Orotate [periplasm]

49. Phosphate transport via diffusion (extracellular to periplasm)
   Phosphate [extracellular space] <-> Phosphate [periplasm]
   Genes: WP_058528159.1

50. Propionate transport via diffusion
   Propionate (n-C3:0) [extracellular space] <-> Propionate (n-C3:0) [periplasm]
   Genes: WP_058528159.1

51. L-Prolinylglycine transport via diffusion (extracellular to periplasm)
   L-Prolinylglycine [extracellular space] <-> L-Prolinylglycine [periplasm]

52. Pyruvate transport via diffusion (extracellular to periplasm)
   Pyruvate [extracellular space] <-> Pyruvate [periplasm]
   Genes: WP_058528159.1

53. Sulfite transport via diffusion (extracellular to periplasm)
   Sulfite [extracellular space] <-> Sulfite [periplasm]
   Genes: WP_058528159.1

54. Sulfate transport via diffusion (extracellular to periplasm)
   Sulfate [extracellular space] <-> Sulfate [periplasm]
   Genes: WP_058528159.1

55. Succinate transport via diffusion (extracellular to periplasm)
   Succinate [extracellular space] <-> Succinate [periplasm]

56. Thiosulfate transport via diffusion (extracellular to periplasm)
   Thiosulfate [extracellular space] <-> Thiosulfate [periplasm]
   Genes: WP_058528159.1

57. Zinc (Zn+2) transport via diffusion (extracellular to periplasm)
   Zinc [extracellular space] <-> Zinc [periplasm]
   Genes: WP_058528159.1

Subsystem: Transport, Outer Membrane Porin